Vitamins and Cofactor Biosynthesis in Dechloromonas agitata is5
Subsystem of EMBL GEMs Dechloromonas agitata is5, a genome-scale metabolic model of Dechloromonas agitata is5. It holds 6 reactions and 4 genes.
The model file names no subsystems; reactions are grouped by the subsystem or pathway that their identifiers have in BiGG, VMH, KEGG or MetaCyc, so a group may be only a fragment of its pathway.

- CoA + H2O → 2 H+ + Pantetheine 4'-phosphate + Adenosine 3',5'-bisphosphate in the cytosol. Acyl Carrier Protein Synthase (EC 3.6.1.-), encoded by WP_035854717.1.
- 4-Amino-5-hydroxymethyl-2-methylpyrimidine + CTP → 4-Amino-2-methyl-5-phosphomethylpyrimidine + CDP + H+ in the cytosol. Hydroxymethylpyrimidine kinase (CTP), encoded by WP_027457276.1.
- 4-Amino-5-hydroxymethyl-2-methylpyrimidine + UTP → 4-Amino-2-methyl-5-phosphomethylpyrimidine + H+ + UDP in the cytosol. Hydroxymethylpyrimidine kinase (UTP), encoded by WP_027457276.1.
- 4-Amino-5-hydroxymethyl-2-methylpyrimidine + GTP → 4-Amino-2-methyl-5-phosphomethylpyrimidine + GDP + H+ in the cytosol. Hydroxymethylpyrimidine kinase (GTP), encoded by WP_027457276.1.
- 2-C-methyl-D-erythritol 2,4-cyclodiphosphate + H+ + Ferredoxin (reduced form 4:2) → 1-hydroxy-2-methyl-2-(E)-butenyl 4-diphosphate + H2O + Ferredoxin (oxidized form 4:2) in the cytosol. 2C-methyl-D-erythritol 2,4 cyclodiphosphate dehydratase, encoded by WP_027458015.1.
- D-4'-Phosphopantothenate + CTP + L-Cysteine → N-((R)-4-Phosphopantothenoyl)-L-cysteine + CDP + H+ + Phosphate in the cytosol. Phosphopantothenate-cysteine ligase (EC 6.3.2.5), encoded by WP_027459117.1.

Genes: WP_035854717.1, WP_027457276.1, WP_027458015.1, WP_027459117.1